Cysteine biosynthesis in Desulfobacter BMAN-1

Genome GCA_028768525.1 (Thermodesulfobacteriota); 4 of 8 orthologous groups present.

- MET3, Sulfate adenylyltransferase small subunit (COG2046; EC 2.7.7.4): HUN04_12990 (WDP90557.1, 565 aa), HUN04_24295 (WDP92671.1, 425 aa)
- CysC, Adenylylsulfate kinase (COG0529; EC 2.7.1.25): HUN04_12990 (WDP90557.1, 565 aa)
- CysE, Serine acetyltransferase (COG1045; EC 2.3.1.30): HUN04_02420 (WDP88652.1, 218 aa), HUN04_12915 (WDP90542.1, 151 aa), HUN04_20090 (WDP91884.1, 321 aa)
- CysK, Cysteine synthase (COG0031; EC 2.5.1.47): HUN04_04275 (WDP88990.1, 759 aa), HUN04_18725 (WDP91624.1, 486 aa), HUN04_20085 (WDP91883.1, 306 aa), HUN04_22255 (WDP92296.1, 305 aa)
Not found in this genome: CysN (COG2895), CysH (COG0175), CysJ (COG0369), CysI (COG0155)
